# Novobiocin biosynthesis - Acidiferrobacter thiooxydans
KEGG pathway aty00401
Organism: Acidiferrobacter thiooxydans (Prokaryotes > Bacteria > other Gammaproteobacteria > Acidiferrobacter)
Projected from a reference pathway through KEGG orthologs, so not all of it need apply to this organism.
Only part of this genome's gene assignments is listed here.
Class: Metabolism > Biosynthesis of other secondary metabolites

## Reactions
* L-Tyrosine <=> 3-(4-Hydroxyphenyl)pyruvate. L-Tyrosine + 2-Oxoglutarate <=> 3-(4-Hydroxyphenyl)pyruvate + L-Glutamate (R00734, EC 2.6.1.1, 2.6.1.9). Catalysed by aspartate aminotransferase: A9R16_010865; histidinol-phosphate aminotransferase: hisC (A9R16_004725), A9R16_013165.
* Prephenate => 3-(4-Hydroxyphenyl)pyruvate. Prephenate + NAD+ <=> 3-(4-Hydroxyphenyl)pyruvate + CO2 + NADH + H+ (R01728, EC 1.3.1.12). Catalysed by prephenate dehydrogenase: A9R16_004730.
